EMBL GEMs Azotobacter vinelandii CA: Glycolysis / Gluconeogenesis
Organism: Azotobacter vinelandii CA
20 reactions and 26 genes.
The model file names no subsystems; reactions are grouped by the subsystem or pathway that their identifiers have in BiGG, VMH, KEGG or MetaCyc, so a group may be only a fragment of its pathway.

1. Alcohol dehydrogenase (ethanol, NADP) (ALCD2y), EC 1.1.1.1, 1.1.1.184, 1.1.1.2
   Ethanol + NADP+ <-> Acetaldehyde + H+ + NADPH  (cytosol)
   Genes: ACZ5DL_RS20125 or ACZ5DL_RS12035 or ACZ5DL_RS07015

2. Enolase (ENO), EC 4.2.1.11
   D-Glycerate 2-phosphate <-> H2O + Phosphoenolpyruvate  (cytosol)
   Genes: eno or eno or eno

3. Pyruvate kinase (PYK), EC 2.7.1.40
   ADP + H+ + Phosphoenolpyruvate -> ATP + Pyruvate  (cytosol)
   Genes: pyk or pyk or pyk

4. Pyruvate dehydrogenase (PDH), EC 2.3.1.12
   CoA + NAD+ + Pyruvate -> Acetyl-CoA + CO2 + NADH  (cytosol)
   Genes: lpdA and aceF and aceE

5. Phosphoenolpyruvate synthase (PPS), EC 2.7.9.2
   ATP + H2O + Pyruvate -> AMP + 2 H+ + Phosphoenolpyruvate + Phosphate  (cytosol)
   Genes: ppsA

6. Fructose-bisphosphate aldolase (FBA), EC 4.1.2.13
   D-Fructose 1,6-bisphosphate <-> Dihydroxyacetone phosphate + Glyceraldehyde 3-phosphate  (cytosol)
   Genes: fba

7. Triose-phosphate isomerase (TPI), EC 5.3.1.1
   Dihydroxyacetone phosphate <-> Glyceraldehyde 3-phosphate  (cytosol)
   Genes: tpiA or tpiA

8. Glyceraldehyde-3-phosphate dehydrogenase (GAPD), EC 1.2.1.59
   Glyceraldehyde 3-phosphate + NAD+ + Phosphate <-> 3-Phospho-D-glyceroyl phosphate + H+ + NADH  (cytosol)
   Genes: ACZ5DL_RS11535 or ACZ5DL_RS16850

9. Glyceraldehyde-3-phosphate dehydrogenase (NAD(P)+) (phosphorylating) (GAPDi_nadp), EC 1.2.1.59
   3-Phospho-D-glyceroyl phosphate + H+ + NADPH -> Glyceraldehyde 3-phosphate + NADP+ + Phosphate  (cytosol)
   Genes: ACZ5DL_RS11535

10. Phosphoglycerate kinase (PGK), EC 2.7.2.3
   3-Phospho-D-glycerate + ATP <-> 3-Phospho-D-glyceroyl phosphate + ADP  (cytosol)
   Genes: ACZ5DL_RS20990 or tpiA

11. Fructose-bisphosphatase (FBP), EC 3.1.3.11
   D-Fructose 1,6-bisphosphate + H2O -> D-Fructose 6-phosphate + Phosphate  (cytosol)
   Genes: WP_012701267.1 or ACZ5DL_RS02165

12. Glucose-6-phosphate isomerase (PGI), EC 5.3.1.9
   D-Glucose 6-phosphate <-> D-Fructose 6-phosphate  (cytosol)
   Genes: pgi

13. Hexokinase (D-glucose:ATP) (HEX1), EC 2.7.1.2
   ATP + D-Glucose -> ADP + D-Glucose 6-phosphate + H+  (cytosol)
   Genes: ACZ5DL_RS21870 or ACZ5DL_RS21640

14. Phosphoglycerate mutase (PGM), EC 5.4.2.12
   D-Glycerate 2-phosphate <-> 3-Phospho-D-glycerate  (cytosol)
   Genes: gpmI or ACZ5DL_RS07590

15. 1,4-alpha-glucan branching enzyme (glycogen -> bglycogen) (GLBRAN2), EC 2.4.1.18
   Glycogen -> Branching glycogen  (cytosol)
   Genes: glgB

16. Glycogen phosphorylase (GLCP2), EC 2.4.1.1
   Branching glycogen + Phosphate -> D-Glucose 1-phosphate  (cytosol)
   Genes: ACZ5DL_RS02160

17. Glucose-1-phosphate adenylyltransferase (GLGC), EC 2.7.7.27
   ATP + D-Glucose 1-phosphate + H+ -> ADPglucose + Diphosphate  (cytosol)

18. Glycogen synthase (ADPGlc) (GLCS1), EC 2.4.1.21
   ADPglucose -> ADP + Glycogen + H+  (cytosol)
   Genes: WP_012701068.1 or WP_012701553.1

19. Glycogen phosphorylase (GLCP)
   Glycogen + Phosphate -> D-Glucose 1-phosphate  (cytosol)
   Genes: ACZ5DL_RS02160

20. Glycogen debranching enzyme (bglycogen -> glycogen) (GLDBRAN2), EC 2.4.1.18
   Branching glycogen -> Glycogen  (cytosol)
   Genes: glgX

Genes: ACZ5DL_RS20125, ACZ5DL_RS12035, ACZ5DL_RS07015, eno, fba, WP_012701267.1, ACZ5DL_RS02165, ACZ5DL_RS11535, ACZ5DL_RS16850, glgB, ACZ5DL_RS02160, WP_012701068.1, WP_012701553.1, glgX, ACZ5DL_RS21870, ACZ5DL_RS21640, lpdA, aceF, aceE, pgi, ACZ5DL_RS20990, tpiA, gpmI, ACZ5DL_RS07590, ppsA, pyk